MapMan bin: Protein biosynthesis > translation initiation > Pre-Initiation Complex (PIC) module > eIF3 mRNA-to-PIC binding complex > component eIF3l
Species: Lonicera japonica
Database: MapMan bin assignment (PLAZA 5.0)
Identifier: 17.4.1.3.12
Parent bin: Protein biosynthesis > translation initiation > Pre-Initiation Complex (PIC) module > eIF3 mRNA-to-PIC binding complex

Genes assigned to this bin (1):
- Lj8A596T25
